A KEGG organism pathway
Organism: Francisella marina (Prokaryotes > Bacteria > other Gammaproteobacteria > Francisella)
Genes are placed on KEGG's reference pathway by orthology. The organism may not use every step.

Genes
- ligA (F0R74_05540): NAD-dependent DNA ligase LigA [K01972; EC 6.5.1.2]
- polA (F0R74_07375): DNA polymerase I [K02335; EC 2.7.7.7]
- F0R74_02845: ATP-dependent helicase [K03657; EC 5.6.2.4]
- F0R74_07325: AAA family ATPase [K03657; EC 5.6.2.4]
- uvrA (F0R74_01815): excinuclease ABC subunit A [K03701]
- uvrB (F0R74_04585): excinuclease ABC subunit B [K03702]
- uvrC (F0R74_02610): excinuclease ABC subunit C [K03703]
- mfd (F0R74_02230): transcription-repair coupling factor [K03723; EC 5.6.2.4]

This pathway is Nucleotide excision repair - Francisella marina.
KEGG pathway fmi03420
Class: Genetic Information Processing > Replication and repair
